Acetyl-CoA biosynthesis in Paramixta manurensis

Class: Metabolic intermediate biosynthesis. Proteins placed by automatic annotation (unreviewed entries).

Sub-pathway: acetyl-CoA from acetate
Step 1 of 2: acetate kinase (EC 2.7.2.1). Genes: ackA (PMPD1_3007, A0A6M8UJI4)
  acetate + ATP = acetyl phosphate + ADP [RHEA:11352]
Step 2 of 2: phosphate acetyltransferase (EC 2.3.1.8). Genes: PMPD1_3008 (A0A6M8UGA3)
  acetyl-CoA + phosphate = acetyl phosphate + CoA [RHEA:19521]
